Lysinibacillus sp. YS11

Carbohydrate-active enzymes of this genome, by CAZy family (locus or protein name [GenBank protein]).
Taxonomy ID: 2072025
Lineage: cellular organisms; Bacteria; Bacillati; Bacillota; Bacilli; Caryophanales; Bacillaceae; Lysinibacillus; unclassified Lysinibacillus
Glycoside Hydrolases (GH) in 13 proteins; GlycosylTransferases (GT) in 24 proteins; Carbohydrate Esterases (CE) in 7 proteins; Carbohydrate-Binding Modules (CBM) in 12 proteins

GH3
  LBYS11_09140 [AUS86492.1]
GH13
  LBYS11_03465 [AUS85443.1]
GH18
  LBYS11_18300 [AUS88138.1]
GH23
  LBYS11_03555 [AUS85461.1]
GH25
  LBYS11_15145 [AUS87586.1]
GH73
  LBYS11_03075 [AUS85370.1]
  LBYS11_03015 [AUS85359.1]
GH73+CBM50
  LBYS11_08290 [AUS86335.1]
GH170
  LBYS11_15440 [AUS87640.1]
GHnc
  LBYS11_13615 [AUS87308.1]
  LBYS11_21395 [AUS88671.1]
GT2
  LBYS11_13925 [AUS87363.1]
  LBYS11_19060 [AUS88275.1]
  LBYS11_11340 [AUS86893.1]
  LBYS11_02210 [AUS85207.1]
  LBYS11_05425 [AUS85810.1]
  LBYS11_00795 [AUS84964.1]
  LBYS11_18330 [AUS88144.1]
  LBYS11_18310 [AUS88140.1]
GT4
  LBYS11_18430 [AUS88161.1]
  LBYS11_13920 [AUS87362.1]
  LBYS11_05415 [AUS85808.1]
  LBYS11_06990 (BshA) [AUS86089.1]
  LBYS11_05410 [AUS85807.1]
GT26
  LBYS11_03010 [AUS85358.1]
GT28
  LBYS11_10795 [AUS86791.1]
GT51
  LBYS11_17985 [AUS88079.1]
  LBYS11_02610 [AUS85283.1]
  LBYS11_07400 [AUS86165.1]
  LBYS11_17165 [AUS87964.1]
GT119
  LBYS11_20695 [AUS88544.1]
  LBYS11_04445 (FtsW) [AUS85627.1]
  LBYS11_04235 [AUS85589.1]
  LBYS11_02440 [AUS85251.1]
GTnc
  LBYS11_02185 [AUS85202.1]
CE4
  LBYS11_19660 [AUS88372.1]
  LBYS11_10735 [AUS86780.1]
  LBYS11_12820 [AUS87158.1]
  LBYS11_21425 [AUS88676.1]
  LBYS11_02075 [AUS85183.1]
  LBYS11_18315 [AUS88141.1]
CE9
  LBYS11_08560 (NagA) [AUS86385.1]
CBM50
  LBYS11_19845 [AUS88406.1]
  LBYS11_16070 [AUS87759.1]
  LBYS11_15650 [AUS87681.1]
  LBYS11_01900 [AUS85152.1]
  LBYS11_07170 [AUS86120.1]
  LBYS11_06750 [AUS86045.1]
  LBYS11_22880 [AUS88944.1]
CBM50+CBM50
  LBYS11_22640 [AUS88898.1]
  LBYS11_03115 [AUS85378.1]
CBM50+CBM50+CBM50+GH18
  LBYS11_16725 [AUS87878.1]
CBM50+CBM50+GH18
  LBYS11_20405 [AUS88503.1]